# Flagellar assembly - Nitrosomonas communis
KEGG pathway nco02040
Organism: Nitrosomonas communis (Prokaryotes > Bacteria > Betaproteobacteria > Nitrosomonas)
The steps and any description are KEGG's general ones. This genome's genes are matched to them by orthology.
Class: Cellular Processes > Cell motility

[Genes]
  AAW31_16250: hypothetical protein [K02398]
  AAW31_01360: RNA polymerase sigma factor RpoD [K03086]
  AAW31_02695: flagellar transcriptional regulator FlhD [K02403]
  AAW31_02690: transcriptional regulator [K02402]
  AAW31_09245: RNA polymerase subunit sigma-54 [K03092]
  fliA (AAW31_05405): flagellar biosynthesis sigma factor [K02405]
